EMBL GEMs Bacillus anthracis str Sterne: Nucleotide Salvage Pathway
Organism: Bacillus anthracis str Sterne
115 reactions and 71 genes.
The model file names no subsystems; reactions are grouped by the subsystem or pathway that their identifiers have in BiGG, VMH, KEGG or MetaCyc, so a group may be only a fragment of its pathway.

1. 2',3'-cyclic-nucleotide phosphodiesterase (UMP) (periplasm) (23PDE2pp), EC 3.1.4.16
   2',3'-Cyclic UMP + H2O => 3'-UMP + H+  (periplasm)
   Genes: YP_030281.1

2. 3'-nucleotidase (UMP) (periplasm) (3NTD2pp), EC 3.1.3.6
   3'-UMP + H2O => Phosphate + Uridine  (periplasm)
   Genes: YP_030281.1

3. 2',3'-cyclic-nucleotide phosphodiesterase (CMP) (periplasm) (23PDE4pp), EC 3.1.4.16
   2',3'-Cyclic CMP + H2O => 3'-cmp + H+  (periplasm)
   Genes: YP_030281.1

4. 3'-nucleotidase (CMP) (periplasm) (3NTD4pp), EC 3.1.3.6
   3'-cmp + H2O => Cytidine + Phosphate  (periplasm)
   Genes: YP_030281.1

5. 2',3'-cyclic-nucleotide phosphodiesterase (AMP) (periplasm) (23PDE7pp), EC 3.1.4.16
   2',3'-Cyclic AMP + H2O => 3'-AMP + H+  (periplasm)
   Genes: YP_030281.1

6. 3'-nucleotidase (AMP) (periplasm) (3NTD7pp), EC 3.1.3.6
   3'-AMP + H2O => Adenosine + Phosphate  (periplasm)
   Genes: YP_030281.1

7. 2',3'-cyclic-nucleotide phosphodiesterase (GMP) (periplasm) (23PDE9pp), EC 3.1.4.16
   2',3'-Cyclic GMP + H2O => 3'-GMP + H+  (periplasm)
   Genes: YP_030281.1

8. 3'-nucleotidase (GMP) (periplasm) (3NTD9pp), EC 3.1.3.6
   3'-GMP + H2O => Guanosine + Phosphate  (periplasm)
   Genes: YP_030281.1

9. Adenylate kinase (ADK1), EC 2.7.4.3
   AMP + ATP <=> 2 ADP  (cytosol)
   Genes: YP_026417.1

10. Adenylate cyclase (ADNCYC), EC 4.6.1.1
   ATP => CAMP + Diphosphate  (cytosol)
   Genes: YP_026798.1 or YP_028860.1

11. 3',5'-cyclic-nucleotide phosphodiesterase (PDE1), EC 3.1.4.53
   CAMP + H2O => AMP + H+  (cytosol)
   Genes: YP_029825.1

12. ATP amine hydrolysis (spontaneous) (ATPHs), EC 3.5.4.18
   ATP + H+ + H2O => ITP + Ammonium  (cytosol)
   Genes: none (spontaneous)

13. Nucleoside-triphosphatase (ITP) (NTP10), EC 3.6.1.5
   H2O + ITP => H+ + IDP + Phosphate  (cytosol)
   Genes: YP_029963.1

14. Nucleoside triphosphate pyrophosphorylase (itp) (NTPP9), EC 3.6.1.8
   H2O + ITP => H+ + IMP + Diphosphate  (cytosol)
   Genes: YP_026342.1 or YP_030623.1

15. Cytosine deaminase (CSND), EC 3.5.4.1
   Cytosine + H+ + H2O => Ammonium + Uracil  (cytosol)
   Genes: YP_030635.1 or YP_030636.1

16. Deoxyuridine phosphorylase (DURIPP), EC 2.4.2.4
   Deoxyuridine + Phosphate <=> 2-Deoxy-D-ribose 1-phosphate + Uracil  (cytosol)
   Genes: YP_028020.1

17. Purine-nucleoside phosphorylase (Deoxyadenosine) (PUNP2), EC 2.4.2.1
   Deoxyadenosine + Phosphate <=> 2-Deoxy-D-ribose 1-phosphate + Adenine  (cytosol)
   Genes: YP_027641.1 or YP_030246.1

18. Purine-nucleoside phosphorylase (Deoxyguanosine) (PUNP4), EC 2.4.2.4
   Deoxyguanosine + Phosphate <=> 2-Deoxy-D-ribose 1-phosphate + Guanine  (cytosol)
   Genes: YP_027641.1 or YP_030246.1

19. Purine-nucleoside phosphorylase (Deoxyinosine) (PUNP6), EC 2.4.2.4
   Deoxyinosine + Phosphate <=> 2-Deoxy-D-ribose 1-phosphate + Hypoxanthine  (cytosol)
   Genes: YP_027641.1 or YP_030246.1

20. Thymidine phosphorylase (TMDPP), EC 2.4.2.4
   Phosphate + Thymidine <=> 2-Deoxy-D-ribose 1-phosphate + Thymine  (cytosol)
   Genes: YP_028020.1

21. Hypoxanthine phosphoribosyltransferase (Hypoxanthine) (HXPRT), EC 2.4.2.8
   Hypoxanthine + 5-Phospho-alpha-D-ribose 1-diphosphate => IMP + Diphosphate  (cytosol)
   Genes: YP_026350.1 or YP_030956.1

22. Purine-nucleoside phosphorylase (Inosine) (PUNP5), EC 2.4.2.15
   Inosine + Phosphate <=> Hypoxanthine + Alpha-D-Ribose 1-phosphate  (cytosol)
   Genes: YP_027641.1 or YP_030246.1

23. Purine-nucleoside phosphorylase (Adenosine) (PUNP1), EC 2.4.2.1
   Adenosine + Phosphate <=> Adenine + Alpha-D-Ribose 1-phosphate  (cytosol)
   Genes: YP_027641.1 or YP_030246.1

24. Adenine deaminase (ADD), EC 3.5.4.2
   Adenine + H+ + H2O => Hypoxanthine + Ammonium  (cytosol)
   Genes: YP_029076.1

25. Adenine phosphoribosyltransferase (ADPT), EC 2.4.2.8
   Adenine + 5-Phospho-alpha-D-ribose 1-diphosphate => AMP + Diphosphate  (cytosol)
   Genes: YP_030550.1

26. Purine-nucleoside phosphorylase (Guanosine) (PUNP3), EC 2.4.2.15
   Guanosine + Phosphate <=> Guanine + Alpha-D-Ribose 1-phosphate  (cytosol)
   Genes: YP_027641.1 or YP_030246.1

27. Guanine deaminase (GUAD), EC 3.5.4.3
   Guanine + H+ + H2O => Ammonium + Xanthine  (cytosol)
   Genes: YP_030788.1

28. Purine-nucleoside phosphorylase (Xanthosine) (PUNP7), EC 2.4.2.1
   Phosphate + Xanthosine <=> Alpha-D-Ribose 1-phosphate + Xanthine  (cytosol)
   Genes: YP_027641.1 or YP_030246.1

29. Pyrimidine-nucleoside phosphorylase (uracil) (PYNP2r), EC 2.4.2.3
   Phosphate + Uridine <=> Alpha-D-Ribose 1-phosphate + Uracil  (cytosol)
   Genes: YP_028020.1

30. Pyrimidine oxygenase (PYROX)
   H+ + Nicotinamide adenine dinucleotide - reduced + O2 + Uracil => Nicotinamide adenine dinucleotide + Ureidoacrylate peracid  (cytosol)

31. Peroxyureidoacrylate hydrolase (URACPAH), EC 3.5.1.110
   H2O + Ureidoacrylate peracid => Carbamate + H+ + Peroxyaminoacrylate  (cytosol)
   Genes: YP_029329.1

32. Carbamate deaminase (CBMD), EC 4.2.1.104
   Carbamate + 2 H+ => CO2 + Ammonium  (cytosol)
   Genes: none (spontaneous)

33. Peroxyaminoacrylate reductase (POAACR)
   Nicotinamide adenine dinucleotide - reduced + Peroxyaminoacrylate => 3-Aminoacrylate + H2O + Nicotinamide adenine dinucleotide  (cytosol)
   Genes: YP_026333.1

34. 3-aminoacrylate hydrolase (3AMACHYD), EC 3.5.1.-
   3-Aminoacrylate + H+ + H2O => Malonate semialdehyde + Ammonium  (cytosol)
   Genes: YP_026446.1 or YP_028487.1

35. Uracil phosphoribosyltransferase (UPPRT), EC 2.4.2.9
   5-Phospho-alpha-D-ribose 1-diphosphate + Uracil => Diphosphate + UMP  (cytosol)
   Genes: YP_029993.1 or YP_031403.1

36. 5'-nucleotidase (UMP) (NTD2), EC 3.1.3.5
   H2O + UMP => Phosphate + Uridine  (cytosol)
   Genes: YP_029402.1 or YP_030281.1 or YP_031498.1

37. Uridine kinase  ATPUridine (URIK1), EC 2.7.1.48
   ATP + Uridine => ADP + H+ + UMP  (cytosol)
   Genes: YP_028639.1 or YP_029114.1 or YP_030524.1

38. UMP kinase (UMPK), EC 2.7.4.4
   ATP + UMP <=> ADP + UDP  (cytosol)
   Genes: YP_027676.1 or YP_027931.1 or YP_029927.1

39. Uridine kinase (GTP:Uridine) (URIK2), EC 2.7.1.48
   GTP + Uridine => GDP + H+ + UMP  (cytosol)
   Genes: YP_028639.1 or YP_029114.1 or YP_030524.1

40. Xanthine phosphoribosyltransferase (XPPT), EC 2.4.2.8
   5-Phospho-alpha-D-ribose 1-diphosphate + Xanthine => Diphosphate + Xanthosine 5'-phosphate  (cytosol)
   Genes: YP_026332.1 or YP_027744.1

41. 5'-nucleotidase (XMP) (NTD10), EC 3.1.3.5
   H2O + Xanthosine 5'-phosphate => Phosphate + Xanthosine  (cytosol)
   Genes: YP_030281.1

42. Xanthosine hydrolase (XTSNH), EC 3.2.2.1
   H2O + Xanthosine => D-Ribose + Xanthine  (cytosol)
   Genes: YP_028497.1 or YP_029602.2

43. Guanine phosphoribosyltransferase (GUAPRT), EC 2.4.2.8
   Guanine + 5-Phospho-alpha-D-ribose 1-diphosphate => GMP + Diphosphate  (cytosol)
   Genes: YP_026350.1 or YP_030956.1

44. Guanylate kinase (GMP:ATP) (GK1), EC 2.7.4.8
   ATP + GMP <=> ADP + GDP  (cytosol)
   Genes: YP_029973.1

45. 5'-nucleotidase (GMP) (NTD9), EC 3.1.3.5
   GMP + H2O => Guanosine + Phosphate  (cytosol)
   Genes: YP_030281.1

46. Cytidylate kinase (CMP) (CYTK1), EC 2.7.4.25
   ATP + CMP <=> ADP + CDP  (cytosol)
   Genes: YP_027676.1 or YP_027931.1

47. Nucleoside-diphosphate kinase (ATP:CDP) (NDPK3), EC 2.7.4.6
   ATP + CDP <=> ADP + CTP  (cytosol)
   Genes: YP_027694.1

48. Nucleoside-triphosphatase (CTP) (NTP5), EC 3.6.1.5
   CTP + H2O => CDP + H+ + Phosphate  (cytosol)
   Genes: YP_029963.1

49. Pyruvate kinase(4) (PYK4), EC 2.7.1.40
   CDP + H+ + Phosphoenolpyruvate => CTP + Pyruvate  (cytosol)
   Genes: YP_029393.1

50. Nucleoside triphosphate pyrophosphorylase (ctp) (NTPP4), EC 3.6.1.8
   CTP + H2O => CMP + H+ + Diphosphate  (cytosol)
   Genes: YP_026342.1 or YP_026771.1 or YP_026789.1 or YP_026866.1 or YP_031244.1

51. Ribonucleoside triphosphate reductase  CTP (RNTR3), EC 1.17.4.2
   CTP + Reduced thioredoxin => DCTP + H2O + Oxidized thioredoxin  (cytosol)
   Genes: YP_028417.1 or YP_029654.1 or YP_030835.1

52. Nucleoside-diphosphate kinase (ATP:dCDP) (NDPK7), EC 2.7.4.6
   ATP + DCDP <=> ADP + DCTP  (cytosol)
   Genes: YP_027694.1

53. Nucleoside triphosphate pyrophosphorylase (dctp) (NTPP3), EC 3.6.1.65
   DCTP + H2O => DCMP + H+ + Diphosphate  (cytosol)
   Genes: YP_026342.1 or YP_026771.1 or YP_026789.1 or YP_026866.1 or YP_031244.1

54. Cytidylate kinase (dCMP) (CYTK2), EC 2.7.4.25
   ATP + DCMP <=> ADP + DCDP  (cytosol)
   Genes: YP_027676.1 or YP_027931.1

55. 5'-nucleotidase (dCMP) (NTD3), EC 3.1.3.89
   DCMP + H2O => Deoxycytidine + Phosphate  (cytosol)
   Genes: YP_030281.1

56. Deoxycytidine deaminase (DCYTD), EC 3.5.4.5
   Deoxycytidine + H+ + H2O => Deoxyuridine + Ammonium  (cytosol)
   Genes: YP_028920.1 or YP_030448.1

57. Deoxyuridine kinase (ATP:Deoxyuridine) (DURIK1), EC 2.7.1.21
   ATP + Deoxyuridine => ADP + DUMP + H+  (cytosol)
   Genes: YP_031418.1

58. 5'-nucleotidase (dUMP) (NTD1), EC 3.1.3.89
   DUMP + H2O => Deoxyuridine + Phosphate  (cytosol)
   Genes: YP_029402.1 or YP_030281.1 or YP_031498.1

59. Thymidylate synthase (TMDS), EC 2.1.1.45
   DUMP + 5,10-Methylenetetrahydrofolate => 7,8-Dihydrofolate + DTMP  (cytosol)
   Genes: YP_028345.1 or YP_029784.1

60. DTMP kinase (DTMPK), EC 2.7.4.9
   ATP + DTMP <=> ADP + DTDP  (cytosol)
   Genes: YP_026316.1

61. Nucleoside-diphosphate kinase (ATP:dTDP) (NDPK4), EC 2.7.4.6
   ATP + DTDP <=> ADP + DTTP  (cytosol)
   Genes: YP_027694.1

62. Nucleoside triphosphate pyrophosphorylase (dttp) (NTPP7), EC 3.6.1.19
   DTTP + H2O => DTMP + H+ + Diphosphate  (cytosol)
   Genes: YP_026342.1

63. 5'-nucleotidase (dTMP) (NTD5), EC 3.1.3.89
   DTMP + H2O => Phosphate + Thymidine  (cytosol)
   Genes: YP_029402.1 or YP_030281.1 or YP_031498.1

64. Thymidine kinase (ATP:thymidine) (TMDK1), EC 2.7.1.21
   ATP + Thymidine => ADP + DTMP + H+  (cytosol)
   Genes: YP_031418.1

65. Uridylate kinase (dUMP) (URIDK2r), EC 2.7.4.9
   ATP + DUMP <=> ADP + DUDP  (cytosol)
   Genes: YP_026316.1 or YP_027676.1 or YP_027931.1 or YP_029927.1

66. Nucleoside-diphosphate kinase (ATP:dUDP) (NDPK6), EC 2.7.4.6
   ATP + DUDP <=> ADP + DUTP  (cytosol)
   Genes: YP_027694.1

67. DUTP diphosphatase (DUTPDP), EC 3.6.1.23
   DUTP + H2O => DUMP + H+ + Diphosphate  (cytosol)
   Genes: YP_030071.1

68. Ribonucleoside-diphosphate reductase (CDP) (RNDR3), EC 1.17.4.1
   CDP + Reduced thioredoxin => DCDP + H2O + Oxidized thioredoxin  (cytosol)
   Genes: YP_027536.1 and YP_027539.1

69. Diguanylate cyclase (DGUNC)
   2 GTP => 2 Diphosphate + Cyclic diguanosine monophosphate  (cytosol)
   Genes: YP_026540.1 or YP_028618.1 or YP_029022.1 or YP_029023.1 or YP_030149.1 or YP_030204.1 or YP_031436.1 or YP_031505.1

70. GTP amine hydrolysis (spontaneous) (GTPHs)
   GTP + H+ + H2O => Ammonium + XTP  (cytosol)
   Genes: none (spontaneous)

71. Nucleoside triphosphate pyrophosphorylase (xtp) (NTPP11), EC 3.6.1.66
   H2O + XTP => H+ + Diphosphate + Xanthosine 5'-phosphate  (cytosol)
   Genes: YP_030623.1

72. Inosine hydrolase (INSH), EC 3.2.2.8
   H2O + Inosine => Hypoxanthine + D-Ribose  (cytosol)
   Genes: YP_028497.1 or YP_029602.2

73. Linear diguanylate phosphodiesterase (LDGUNPD)
   H2O + 5-Phosphoguanylyl(3->5)guanosine => 2 GMP + H+  (cytosol)

74. Nucleoside-diphosphate kinase (ATP:GDP) (NDPK1), EC 2.7.4.6
   ATP + GDP <=> ADP + GTP  (cytosol)
   Genes: YP_027694.1

75. Nucleoside-diphosphate kinase (ATP:UDP) (NDPK2), EC 2.7.4.6
   ATP + UDP <=> ADP + UTP  (cytosol)
   Genes: YP_027694.1

76. Nucleoside triphosphate pyrophosphorylase (utp) (NTPP8), EC 3.6.1.8
   H2O + UTP => H+ + Diphosphate + UMP  (cytosol)
   Genes: YP_026342.1

77. Ribonucleoside triphosphate reductase  UTP (RNTR4), EC 1.17.4.2
   Reduced thioredoxin + UTP => DUTP + H2O + Oxidized thioredoxin  (cytosol)
   Genes: YP_028417.1 or YP_029654.1 or YP_030835.1

78. Nicotinate-nucleotide adenylyltransferase (NNATr), EC 2.7.7.18
   ATP + H+ + Nicotinate D-ribonucleotide <=> Deamino-NAD+ + Diphosphate  (cytosol)
   Genes: YP_028976.1 or YP_030478.1

79. 5'-nucleotidase (XMP) (NTD10pp), EC 3.1.3.5
   H2O + Xanthosine 5'-phosphate => Phosphate + Xanthosine  (periplasm)
   Genes: YP_030259.1

80. 5'-nucleotidase (IMP) (NTD11pp), EC 3.1.3.5
   H2O + IMP => Inosine + Phosphate  (periplasm)
   Genes: YP_030259.1

81. 5'-nucleotidase (UMP) (NTD2pp), EC 3.1.3.5
   H2O + UMP => Phosphate + Uridine  (periplasm)
   Genes: YP_030259.1

82. 5'-nucleotidase (dCMP) (NTD3pp), EC 3.1.3.89
   DCMP + H2O => Deoxycytidine + Phosphate  (periplasm)
   Genes: YP_030259.1

83. 5'-nucleotidase (CMP) (NTD4), EC 3.1.3.91
   CMP + H2O => Cytidine + Phosphate  (cytosol)
   Genes: YP_030281.1

84. Cytidine deaminase (CYTD), EC 3.5.4.5
   Cytidine + H+ + H2O => Ammonium + Uridine  (cytosol)
   Genes: YP_028920.1 or YP_030448.1

85. ATP:cytidine 5'-phosphotransferase (CYTDK1), EC 2.7.1.48
   ATP + Cytidine => ADP + CMP + H+  (cytosol)
   Genes: YP_029114.1 or YP_030524.1

86. Cytidine kinase (GTP) (CYTDK2), EC 2.7.1.48
   Cytidine + GTP => CMP + GDP + H+  (cytosol)
   Genes: YP_028639.1 or YP_029114.1 or YP_030524.1

87. 5'-nucleotidase (CMP) (NTD4pp), EC 3.1.3.91
   CMP + H2O => Cytidine + Phosphate  (periplasm)
   Genes: YP_030259.1

88. 5'-nucleotidase (dTMP) (NTD5pp), EC 3.1.3.89
   DTMP + H2O => Phosphate + Thymidine  (periplasm)
   Genes: YP_030259.1

89. 5'-nucleotidase (dAMP) (NTD6pp), EC 3.1.3.89
   DAMP + H2O => Deoxyadenosine + Phosphate  (periplasm)
   Genes: YP_030259.1

90. 5'-nucleotidase (AMP) (NTD7), EC 3.1.3.5
   AMP + H2O => Adenosine + Phosphate  (cytosol)
   Genes: YP_030281.1

91. Adenosine kinase (ADNK1), EC 2.7.1.74
   Adenosine + ATP => ADP + AMP + H+  (cytosol)
   Genes: YP_026305.1

92. 5'-nucleotidase (AMP) (NTD7pp), EC 3.1.3.5
   AMP + H2O => Adenosine + Phosphate  (periplasm)
   Genes: YP_030259.1

93. 5'-nucleotidase (dGMP) (NTD8pp), EC 3.1.3.89
   DGMP + H2O => Deoxyguanosine + Phosphate  (periplasm)
   Genes: YP_030259.1

94. 5'-nucleotidase (GMP) (NTD9pp), EC 3.1.3.5
   GMP + H2O => Guanosine + Phosphate  (periplasm)
   Genes: YP_030259.1

95. Nucleoside-triphosphatase (GTP) (NTP3), EC 3.6.5.6
   GTP + H2O => GDP + H+ + Phosphate  (cytosol)
   Genes: YP_029963.1

96. Nucleoside triphosphate pyrophosphorylase (gtp) (NTPP2), EC 3.6.1.8
   GTP + H2O => GMP + H+ + Diphosphate  (cytosol)
   Genes: YP_026342.1 or YP_026789.1 or YP_030927.1

97. Nucleoside triphosphate pyrophosphorylase (atp) (NTPP6), EC 3.6.1.8
   ATP + H2O => AMP + H+ + Diphosphate  (cytosol)
   Genes: YP_026342.1

98. Pyruvate kinase(2) (PYK2), EC 2.7.1.40
   H+ + Phosphoenolpyruvate + UDP => Pyruvate + UTP  (cytosol)
   Genes: YP_029393.1

99. Pyruvate kinase(3) (PYK3), EC 2.7.1.40
   GDP + H+ + Phosphoenolpyruvate => GTP + Pyruvate  (cytosol)
   Genes: YP_029393.1

100. Ribonucleoside-diphosphate reductase (ADP) (RNDR1), EC 1.17.4.1
   ADP + Reduced thioredoxin => DADP + H2O + Oxidized thioredoxin  (cytosol)
   Genes: YP_027536.1 and YP_027539.1

101. Deoxyadenylate kinase (DADK), EC 2.7.4.3
   ATP + DAMP <=> ADP + DADP  (cytosol)
   Genes: YP_026417.1 or YP_027715.1

102. Nucleoside-diphosphate kinase (ATP:dADP) (NDPK8), EC 2.7.4.6
   ATP + DADP <=> ADP + DATP  (cytosol)
   Genes: YP_027694.1

103. DATP amine hydrolysis (spontaneous) (DATPHs)
   DATP + H+ + H2O => DITP + Ammonium  (cytosol)
   Genes: none (spontaneous)

104. Nucleoside triphosphate pyrophosphorylase (ditp) (NTPP10), EC 3.6.1.66
   DITP + H2O => DIMP + H+ + Diphosphate  (cytosol)
   Genes: YP_026342.1 or YP_030623.1

105. 5'-nucleotidase (dIMP) (NTD12)
   DIMP + H2O => Deoxyinosine + Phosphate  (cytosol)

106. Nucleoside triphosphate pyrophosphorylase (datp) (NTPP5), EC 3.6.1.19
   DATP + H2O => DAMP + H+ + Diphosphate  (cytosol)
   Genes: YP_026342.1 or YP_028760.1 or YP_028788.1

107. 5'-nucleotidase (dAMP) (NTD6), EC 3.1.3.89
   DAMP + H2O => Deoxyadenosine + Phosphate  (cytosol)
   Genes: YP_030281.1

108. Ribonucleoside-diphosphate reductase (GDP) (RNDR2), EC 1.17.4.1
   GDP + Reduced thioredoxin => DGDP + H2O + Oxidized thioredoxin  (cytosol)
   Genes: YP_027536.1 and YP_027539.1

109. Deoxyguanylate kinase (dGMP:ATP) (DGK1), EC 2.7.4.8
   ATP + DGMP <=> ADP + DGDP  (cytosol)
   Genes: YP_029973.1

110. Nucleoside-diphosphate kinase (ATP:dGDP) (NDPK5), EC 2.7.4.6
   ATP + DGDP <=> ADP + DGTP  (cytosol)
   Genes: YP_027694.1

111. Nucleoside triphosphate pyrophosphorylase (dgtp) (NTPP1), EC 3.6.1.19
   DGTP + H2O => DGMP + H+ + Diphosphate  (cytosol)
   Genes: YP_026342.1 or YP_026789.1 or YP_030927.1

112. 5'-nucleotidase (dGMP) (NTD8), EC 3.1.3.89
   DGMP + H2O => Deoxyguanosine + Phosphate  (cytosol)
   Genes: YP_030281.1

113. Ribonucleoside-diphosphate reductase (UDP) (RNDR4), EC 1.17.4.1
   Reduced thioredoxin + UDP => DUDP + H2O + Oxidized thioredoxin  (cytosol)
   Genes: YP_027536.1 and YP_027539.1

114. Ribonucleoside triphosphate reductase  ATP (RNTR1), EC 1.17.4.2
   ATP + Reduced thioredoxin => DATP + H2O + Oxidized thioredoxin  (cytosol)
   Genes: YP_028417.1 or YP_029654.1 or YP_030835.1

115. Ribonucleoside triphosphate reductase  GTP (RNTR2), EC 1.17.4.2
   GTP + Reduced thioredoxin => DGTP + H2O + Oxidized thioredoxin  (cytosol)
   Genes: YP_028417.1 or YP_029654.1 or YP_030835.1

Genes: YP_030281.1, YP_026446.1, YP_028487.1, YP_029076.1, YP_026417.1, YP_026798.1, YP_028860.1, YP_026305.1, YP_030550.1, YP_030635.1, YP_030636.1, YP_028920.1, YP_030448.1, YP_029114.1, YP_030524.1, YP_028639.1, YP_027676.1, YP_027931.1, YP_027715.1, YP_029973.1, YP_026540.1, YP_028618.1, YP_029022.1, YP_029023.1, YP_030149.1, YP_030204.1, YP_031436.1, YP_031505.1, YP_026316.1, YP_031418.1, YP_028020.1, YP_030071.1, YP_030788.1, YP_026350.1, YP_030956.1, YP_028497.1, YP_029602.2, YP_027694.1, YP_028976.1, YP_030478.1, YP_029402.1, YP_031498.1, YP_030259.1, YP_029963.1, YP_026342.1, YP_026789.1, YP_030927.1, YP_030623.1, YP_026771.1, YP_026866.1, YP_031244.1, YP_028760.1, YP_028788.1, YP_029825.1, YP_026333.1, YP_027641.1, YP_030246.1, YP_029393.1, YP_027536.1, YP_027539.1, YP_028417.1, YP_029654.1, YP_030835.1, YP_028345.1, YP_029784.1, YP_029927.1, YP_029993.1, YP_031403.1, YP_029329.1, YP_026332.1, YP_027744.1